Organism: Chlamydomonas reinhardtii
Source: MapMan bin assignment (MapMan 3, JGI v5.5)

Subgroup 1 (1):
CHLRE_16g690500v5

MapMan bin: protein > synthesis > ribosome biogenesis > pre-rRNA processing and modifications > snoRNPs;protein > synthesis > ribosomal protein > eukaryotic > 60S subunit > L7/L30/S12;protein > synthesis > ribosomal protein > prokaryotic > unknown organellar
Parent bin: protein > synthesis > ribosome biogenesis > pre-rRNA processing and modifications > snoRNPs;protein > synthesis > ribosomal protein > eukaryotic > 60S subunit > L7/L30/S12;protein > synthesis > ribosomal protein > prokaryotic
Child terms with annotated genes: protein > synthesis > ribosome biogenesis > pre-rRNA processing and modifications > snoRNPs;protein > synthesis > ribosomal protein > eukaryotic > 60S subunit > L7/L30/S12;protein > synthesis > ribosomal protein > prokaryotic > unknown organellar > unknown (1)
